MapMan bin: Protein translocation > nucleus > nucleocytoplasmic transport
Species: Fragaria vesca
Database: MapMan bin assignment (PLAZA 5.0)
Identifier: 23.5.1
Parent bin: Protein translocation > nucleus
Child terms with annotated genes: Protein translocation > nucleus > nucleocytoplasmic transport > nuclear pore complex (NPC) (35); Protein translocation > nucleus > nucleocytoplasmic transport > cargo receptor activities (25); Protein translocation > nucleus > nucleocytoplasmic transport > GTPase (Ran) (2); Protein translocation > nucleus > nucleocytoplasmic transport > Ran-activating protein (Ran-GAP) (2); Protein translocation > nucleus > nucleocytoplasmic transport > Ran-activation accessory protein (RanBP1) (1); Protein translocation > nucleus > nucleocytoplasmic transport > RanGDP-specific nuclear import factor (NTF2) (2)

Protein translocation > nucleus > nucleocytoplasmic transport > nuclear pore complex (NPC) (35):
- FvH4_1g03320
- FvH4_1g14810
- FvH4_1g21750
- FvH4_1g22140
- FvH4_1g24620
- FvH4_2g01950
- FvH4_2g35520
- FvH4_3g04970
- FvH4_3g13850
- FvH4_3g30141
- FvH4_3g45960
- FvH4_4g00131
- FvH4_4g09770
- FvH4_4g23970
- FvH4_4g33560
- FvH4_5g04211
- FvH4_5g10180
- FvH4_5g10240
- FvH4_5g19540
- FvH4_5g27200
- FvH4_5g30850
- FvH4_6g24390
- FvH4_6g26400
- FvH4_6g31000
- FvH4_6g32170
- FvH4_6g35170
- FvH4_6g38790
- FvH4_6g38800
- FvH4_6g40930
- FvH4_6g51430
- FvH4_7g04320
- FvH4_7g05440
- FvH4_7g05480
- FvH4_7g10470
- FvH4_7g24380

Protein translocation > nucleus > nucleocytoplasmic transport > cargo receptor activities (25):
FvH4_4g12200 FvH4_7g16830 FvH4_4g00010 FvH4_6g07760 FvH4_3g45470 FvH4_5g16030 FvH4_4g28521 FvH4_6g10970 FvH4_4g20840 FvH4_6g54490 FvH4_6g04110 FvH4_7g33850 FvH4_6g07130 FvH4_7g04530 FvH4_6g34890 FvH4_4g19270 FvH4_7g32050 FvH4_4g21110 FvH4_7g12721 FvH4_6g10890 FvH4_1g28300 FvH4_6g01900 FvH4_2g15650 FvH4_5g29150 FvH4_5g11510

Protein translocation > nucleus > nucleocytoplasmic transport > GTPase (Ran) (2):
- FvH4_1g03920
- FvH4_2g29670

Protein translocation > nucleus > nucleocytoplasmic transport > Ran-activating protein (Ran-GAP) (2):
FvH4_2g23560, FvH4_4g14980

Protein translocation > nucleus > nucleocytoplasmic transport > Ran-activation accessory protein (RanBP1) (1):
- FvH4_3g39030

Protein translocation > nucleus > nucleocytoplasmic transport > RanGDP-specific nuclear import factor (NTF2) (2):
FvH4_3g02550, FvH4_4g23580
